DTDP-L-rhamnose biosynthesis in Pelosinus propionicus DSM 13327

Class: Carbohydrate biosynthesis. Proteins placed by automatic annotation (unreviewed entries).

Member: dTDP-4-dehydrorhamnose 3,5-epimerase (EC 5.1.3.13). Genes: SAMN04490355_103619 (A0A1I4MQ83)
  dTDP-4-dehydro-6-deoxy-alpha-D-glucose = dTDP-4-dehydro-beta-L-rhamnose [RHEA:16969]
Other members. Genes: SAMN04490355_103622 (A0A1I4MPS2)
